Organism: Saccharum spontaneum
Source: MapMan bin assignment (PLAZA 5.0)

Genes assigned to this bin (5):
Sspon.05G0007110-4D Sspon.07G0018020-1P Sspon.07G0018020-2B Sspon.07G0018020-3C Sspon.07G0018020-4D

MapMan bin: RNA processing > organelle machinery > RNA modification > C-to-U RNA editing > PPR-type RNA editing factor activities > RNA editing factor (MEF13)
Identifier: 16.11.3.3.4.11
Parent bin: RNA processing > organelle machinery > RNA modification > C-to-U RNA editing > PPR-type RNA editing factor activities
